Glycine, serine and threonine metabolism - Buttiauxella sp. 3AFRM03
KEGG pathway buf00260
Organism: Buttiauxella sp. 3AFRM03 (Prokaryotes > Bacteria > Enterobacteria > Buttiauxella)
The steps and any description are KEGG's general ones. This genome's genes are matched to them by orthology.
Class: Metabolism > Amino acid metabolism

Serine is derived from 3-phospho-D-glycerate, an intermediate of glycolysis, and glycine is derived from serine. Threonine is an essential amino acid, which animals cannot synthesize. In bacteria and plants, threonine is derived from aspartate.

Threonine biosynthesis, aspartate => homoserine => threonine (module M00018, complete in this genome)
1) L-Aspartate => 4-Phospho-L-aspartate. ATP + L-Aspartate <=> ADP + 4-Phospho-L-aspartate (R00480, EC 2.7.2.4). Catalysed by aspartate kinase: lysC (D8682_14115); bifunctional aspartokinase / homoserine dehydrogenase 1: D8682_18875; bifunctional aspartokinase / homoserine dehydrogenase 2: D8682_14940.
2) 4-Phospho-L-aspartate => L-Aspartate 4-semialdehyde. L-Aspartate 4-semialdehyde + Orthophosphate + NADP+ <=> 4-Phospho-L-aspartate + NADPH + H+ (R02291, EC 1.2.1.11). Catalysed by aspartate-semialdehyde dehydrogenase: asd (D8682_16905).
3) L-Aspartate 4-semialdehyde <=> L-Homoserine. L-Homoserine + NAD+ <=> L-Aspartate 4-semialdehyde + NADH + H+ (R01773, EC 1.1.1.3). Catalysed by bifunctional aspartokinase / homoserine dehydrogenase 1: D8682_18875; bifunctional aspartokinase / homoserine dehydrogenase 2: D8682_14940. Alternatively: L-Homoserine + NADP+ <=> L-Aspartate 4-semialdehyde + NADPH + H+ (R01775, EC 1.1.1.3). Catalysed by bifunctional aspartokinase / homoserine dehydrogenase 1: D8682_18875; bifunctional aspartokinase / homoserine dehydrogenase 2: D8682_14940.
4) L-Homoserine => O-Phospho-L-homoserine. ATP + L-Homoserine <=> ADP + O-Phospho-L-homoserine (R01771, EC 2.7.1.39). Catalysed by homoserine kinase: D8682_18880.
5) O-Phospho-L-homoserine => L-Threonine. O-Phospho-L-homoserine + H2O <=> L-Threonine + Orthophosphate (R01466, EC 4.2.3.1). Catalysed by threonine synthase: D8682_18885.

Serine biosynthesis, glycerate-3P => serine (module M00020, complete in this genome)
1) 3-Phospho-D-glycerate <=> 3-Phosphonooxypyruvate. 3-Phospho-D-glycerate + NAD+ <=> 3-Phosphonooxypyruvate + NADH + H+ (R01513, EC 1.1.1.95). Catalysed by D-3-phosphoglycerate dehydrogenase / 2-oxoglutarate reductase: D8682_19460.
2) 3-Phosphonooxypyruvate <=> O-Phospho-L-serine. O-Phospho-L-serine + 2-Oxoglutarate <=> 3-Phosphonooxypyruvate + L-Glutamate (R04173, EC 2.6.1.52). Catalysed by phosphoserine aminotransferase: serC (D8682_07625).
3) O-Phospho-L-serine => L-Serine. O-Phospho-L-serine + H2O <=> L-Serine + Orthophosphate (R00582, EC 3.1.3.3). Catalysed by phosphoserine phosphatase: D8682_18785.

Betaine biosynthesis, choline => betaine (module M00555, complete in this genome)
1) Choline => Betaine aldehyde. Choline + Acceptor <=> Betaine aldehyde + Reduced acceptor (R01025, EC 1.1.99.1). Catalysed by choline dehydrogenase: betA (D8682_12395).
2) Betaine aldehyde => Betaine. Betaine aldehyde + NAD+ + H2O <=> Betaine + NADH + 2 H+ (R02565, EC 1.2.1.8). Catalysed by betaine-aldehyde dehydrogenase: D8682_04235. Alternatively: Betaine aldehyde + NADP+ + H2O <=> Betaine + NADPH + 2 H+ (R02566, EC 1.2.1.8). Catalysed by betaine-aldehyde dehydrogenase: D8682_04235.

Glycine cleavage system (module M00621, complete in this genome)
1) Glycine + Lipoylprotein <=> [Protein]-S8-aminomethyldihydrolipoyllysine + CO2 (R03425, EC 1.4.4.2). Catalysed by glycine cleavage system P protein (glycine dehydrogenase): D8682_19520.
2) [Protein]-S8-aminomethyldihydrolipoyllysine + Tetrahydrofolate <=> Dihydrolipoylprotein + 5,10-Methylenetetrahydrofolate + Ammonia (R04125, EC 2.1.2.10). Catalysed by glycine cleavage system T protein (aminomethyltransferase): gcvT (D8682_19510).
3) Dihydrolipoylprotein => Lipoylprotein. Dihydrolipoylprotein + NAD+ <=> Lipoylprotein + NADH + H+ (R03815, EC 1.8.1.4). Catalysed by dihydrolipoyl dehydrogenase: lpdA (D8682_11390).
4) From the substrate of step 2: Glycine + Tetrahydrofolate => Ammonia + 5,10-Methylenetetrahydrofolate. Glycine + Tetrahydrofolate + NAD+ <=> 5,10-Methylenetetrahydrofolate + Ammonia + CO2 + NADH + H+ (R01221, EC 1.4.1.27). Catalysed by glycine cleavage system P protein (glycine dehydrogenase): D8682_19520; dihydrolipoyl dehydrogenase: lpdA; glycine cleavage system T protein (aminomethyltransferase): gcvT; glycine cleavage system H protein: gcvH (D8682_19515).

Further reactions
- L-Aspartate 4-semialdehyde => L-2,4-Diaminobutanoate. L-Glutamate + L-Aspartate 4-semialdehyde <=> 2-Oxoglutarate + L-2,4-Diaminobutanoate (R06977, EC 2.6.1.76). Catalysed by diaminobutyrate-2-oxoglutarate transaminase: D8682_02350.
- Glycine <=> L-Serine. 5,10-Methylenetetrahydrofolate + Glycine + H2O <=> Tetrahydrofolate + L-Serine (R00945, EC 2.1.2.1). Catalysed by glycine hydroxymethyltransferase: D8682_21385.
- L-Serine => Pyruvate. L-Serine <=> Pyruvate + Ammonia (R00220, EC 4.3.1.17, 4.3.1.19). Catalysed by L-serine dehydratase: D8682_04485, D8682_20200; threonine dehydratase: ilvA (D8682_14775), tdcB (D8682_19410).
- L-Serine + L-Homocysteine => L-Cystathionine. L-Serine + L-Homocysteine <=> L-Cystathionine + H2O (R01290, EC 4.2.1.22). Catalysed by cystathionine beta-synthase: D8682_15760.
- L-2,4-Diaminobutanoate => 1,3-Diaminopropane. L-2,4-Diaminobutanoate <=> 1,3-Diaminopropane + CO2 (R07650, EC 4.1.1.86). Catalysed by L-2,4-diaminobutyrate decarboxylase: D8682_02355.
- L-Threonine <=> Glycine. L-Threonine <=> Glycine + Acetaldehyde (R00751, EC 4.1.2.48). Catalysed by threonine aldolase: D8682_07785.
- Glycine <=> L-2-Amino-3-oxobutanoic acid. Acetyl-CoA + Glycine <=> CoA + L-2-Amino-3-oxobutanoic acid (R00371, EC 2.3.1.29). Catalysed by glycine C-acetyltransferase: kbl (D8682_15140).
- Glycine <=> L-Allothreonine. L-Allothreonine <=> Glycine + Acetaldehyde (R06171, EC 4.1.2.48). Catalysed by threonine aldolase: D8682_07785.
- L-Allothreonine => L-2-Amino-3-oxobutanoic acid. L-Allothreonine + NADP+ <=> L-2-Amino-3-oxobutanoic acid + NADPH + H+ (R10851, EC 1.1.1.381). Catalysed by 3-hydroxy acid dehydrogenase / malonic semialdehyde reductase: ydfG (D8682_03860).
- L-Threonine => 2-Oxobutanoate. L-Threonine <=> 2-Oxobutanoate + Ammonia (R00996, EC 4.3.1.19). Catalysed by threonine dehydratase: ilvA, tdcB.
- L-Threonine => L-2-Amino-3-oxobutanoic acid. L-Threonine + NAD+ <=> L-2-Amino-3-oxobutanoic acid + NADH + H+ (R01465, EC 1.1.1.103). Catalysed by threonine 3-dehydrogenase: D8682_15135.
- L-Serine <=> D-Serine (R00589, EC 5.1.1.10). Catalysed by amino-acid racemase: D8682_19965.
- D-Serine <=> Pyruvate. D-Serine <=> Pyruvate + Ammonia (R00221, EC 4.3.1.18). Catalysed by D-serine dehydratase: dsdA (D8682_15765).
- L-Serine => L-Cysteine. L-Serine + Hydrogen sulfide <=> L-Cysteine + H2O (R00891, EC 4.2.1.22). Catalysed by cystathionine beta-synthase: D8682_15760.
- L-Serine => Phosphatidylserine. CDP-diacylglycerol + L-Serine <=> CMP + Phosphatidylserine (R01800, EC 2.7.8.8). Catalysed by CDP-diacylglycerol---serine O-phosphatidyltransferase: D8682_21210.
- L-Serine => L-Tryptophan. L-Serine + Indoleglycerol phosphate <=> L-Tryptophan + D-Glyceraldehyde 3-phosphate + H2O (R02722, EC 4.2.1.20). Catalysed by tryptophan synthase alpha chain: D8682_03800; tryptophan synthase beta chain: trpB (D8682_03795).
- D-Glycerate <=> Hydroxypyruvate. D-Glycerate + NAD+ <=> Hydroxypyruvate + NADH + H+ (R01388, EC 1.1.1.81). Catalysed by glyoxylate/hydroxypyruvate/2-ketogluconate reductase: ghrB (D8682_16545); glyoxylate/hydroxypyruvate reductase: ghrA (D8682_07075).
- D-Glycerate <=> Hydroxypyruvate. D-Glycerate + NADP+ <=> Hydroxypyruvate + NADPH + H+ (R01392, EC 1.1.1.79, 1.1.1.81). Catalysed by glyoxylate/hydroxypyruvate/2-ketogluconate reductase: ghrB; glyoxylate/hydroxypyruvate reductase: ghrA.
- D-Glycerate => 2-Phospho-D-glycerate. D-Glycerate + ATP <=> 2-Phospho-D-glycerate + ADP (R08572, EC 2.7.1.165). Catalysed by glycerate 2-kinase: garK (D8682_12715).
- 2-Phospho-D-glycerate <=> 3-Phospho-D-glycerate (R01518, EC 5.4.2.11, 5.4.2.12). Catalysed by 2,3-bisphosphoglycerate-dependent phosphoglycerate mutase: D8682_22925; 2,3-bisphosphoglycerate-independent phosphoglycerate mutase: D8682_15105; 2,3-bisphosphoglycerate-dependent phosphoglycerate mutase: gpmB (D8682_18820).

Modules complete in this genome
- Serine biosynthesis, glycerate-3P => serine (M00020)
- Threonine biosynthesis, aspartate => homoserine => threonine (M00018)
- Betaine biosynthesis, choline => betaine (M00555)
- Glycine cleavage system (M00621)
